A KEGG organism pathway
Organism: Mesorhizobium mediterraneum (Prokaryotes > Bacteria > Alphaproteobacteria > Mesorhizobium)
Genes are placed on KEGG's reference pathway by orthology. The organism may not use every step.

Reactions:
* 3-Chloro-2-methyldienelactone => 3-Chloro-2-methylmaleylacetate. 3-Chloro-2-methyldienelactone + H2O <=> 3-Chloro-2-methylmaleylacetate (R09220, EC 3.1.1.45). Catalysed by carboxymethylenebutenolidase: LRP31_17285, LRP31_18205.
* 2-Chloro-5-methyl-cis-dienelactone => 2-Chloro-5-methylmaleylacetate. 2-Chloro-5-methyl-cis-dienelactone + H2O <=> 2-Chloro-5-methylmaleylacetate (R09222, EC 3.1.1.45). Catalysed by carboxymethylenebutenolidase: LRP31_17285, LRP31_18205.

This pathway is Toluene degradation - Mesorhizobium mediterraneum.
KEGG pathway mmei00623
Class: Metabolism > Xenobiotics biodegradation and metabolism
